# RNA biosynthesis > transcriptional regulation > NIN-like  transcription factor superfamily > transcription factor (RKD)

Organism: Glycine max
Source: MapMan bin assignment (PLAZA 5.0)

Genes assigned to this bin (9):
- LOC100306328 (RWP-RK domain-containing protein)
- LOC100782238 (protein RKD1)
- LOC100788666 (protein RKD1)
- LOC100810700 (protein RKD1)
- LOC100815615 (protein RKD1)
- LOC102667394 (protein RKD4)
- LOC102667519 (protein RKD5)
- LOC102670540 (protein RKD4)
- LOC113001653 (protein RKD5)

Identifier: 15.5.6.1
Parent bin: RNA biosynthesis > transcriptional regulation > NIN-like  transcription factor superfamily
